Organism: Beta vulgaris subsp. vulgaris
Source: MapMan bin assignment (MapMan store resource 534)

Subunit alpha (3):
bv9_223110_ohsk, bv4_085450_oysr, bv8_181270_tfjt

Subunit beta (1):
bv1_018440_rcps

Subunit gamma (3):
bv5_124460_qmpf bv6_132110_toek bv5_117520_wqiw

MapMan bin: Protein translocation > endoplasmic reticulum > co-translational insertion system > Sec61 subcomplex
Identifier: 23.3.1.3
Parent bin: Protein translocation > endoplasmic reticulum > co-translational insertion system
Child terms with annotated genes: Protein translocation > endoplasmic reticulum > co-translational insertion system > Sec61 subcomplex > subunit alpha (3); Protein translocation > endoplasmic reticulum > co-translational insertion system > Sec61 subcomplex > subunit beta (1); Protein translocation > endoplasmic reticulum > co-translational insertion system > Sec61 subcomplex > subunit gamma (3)
